Organism: Zea mays
Source: MapMan bin assignment (MapMan store resource 537)

Genes assigned to this bin (29):
LOC100191944, LOC100194270, LOC100285409, LOC100382746, LOC100383541, LOC100384057, LOC103627277, LOC103632317, LOC103634613, LOC103635286, LOC103635287, LOC103636202, LOC103641772, LOC103642112, LOC103644583, LOC103645864, LOC103646496, LOC103646847, LOC103647342, LOC103650065, LOC103650682, LOC103650860, LOC103651302, LOC103651638, LOC103652531,
LOC103654853, LOC103655210, LOC118476746, Zm00001d024600

MapMan bin: Solute transport > primary active transport > ABC superfamily > ABC1 family > subfamily ABCB transporter
Identifier: 24.1.3.1.1
Parent bin: Solute transport > primary active transport > ABC superfamily > ABC1 family
